# Staphylococcus aureus subsp. aureus M013

Carbohydrate-active enzymes of this genome, by CAZy family (locus or protein name [GenBank protein]).
Taxonomy ID: 1118959
Lineage: cellular organisms; Bacteria; Bacillati; Bacillota; Bacilli; Caryophanales; Staphylococcaceae; Staphylococcus; Staphylococcus aureus
Glycoside Hydrolases (GH) in 15 proteins; GlycosylTransferases (GT) in 24 proteins; Polysaccharide Lyases (PL) in 2 proteins; Carbohydrate Esterases (CE) in 3 proteins; Carbohydrate-Binding Modules (CBM) in 3 proteins

GH1
  M013TW_0247 [AEV77340.1]
  M013TW_2155 [AEV79149.1]
GH13
  M013TW_0440 [AEV77530.1]
  M013TW_1522 (fragment) [AEV78576.1]
  M013TW_1523 (fragment) [AEV78577.1]
  M013TW_1522 [AEV78576.2]
GH32
  M013TW_1993 [AEV79004.1]
GH73
  M013TW_2263 [AEV79255.1]
  M013TW_1788 [AEV78838.1]
  M013TW_2625 [AEV79615.1]
  M013TW_0984 [AEV78046.1]
GH170
  M013TW_0178 [AEV77271.2]
GHnc
  M013TW_1445 [AEV78499.1]
  M013TW_2053 [AEV79058.1]
  M013TW_2543 [AEV79534.1]
GT2
  M013TW_2649 [AEV79639.1]
  M013TW_0239 [AEV77332.1]
  M013TW_0628 [AEV77700.1]
  M013TW_2537 [AEV79528.1]
  M013TW_0690 [AEV77762.1]
  M013TW_2649 (PgaC) [AEV79639.2]
GT4
  M013TW_2629 [AEV79619.1]
  M013TW_1406 [AEV78460.1]
  M013TW_0552 [AEV77624.1]
  M013TW_0120 [AEV77214.1]
  M013TW_0551 [AEV77623.1]
  M013TW_0150 (fragment) [AEV77243.1]
  M013TW_0965 (fragment) [AEV78028.1]
  M013TW_0150 [AEV77243.2]
GT8
  M013TW_2628 [AEV79618.1]
GT26
  M013TW_0624 [AEV77696.1]
  M013TW_0624 [AEV77696.2]
GT28
  M013TW_0942 [AEV78008.1]
  M013TW_1364 [AEV78419.1]
GT51
  M013TW_1398 [AEV78452.1]
  M013TW_1744 [AEV78794.1]
  M013TW_1910 [AEV78921.1]
GT119
  M013TW_1045 [AEV78107.1]
  M013TW_2042 [AEV79047.1]
PL8
  M013TW_2169 [AEV79162.1]
  M013TW_1815 (fragment) [AEV78865.1]
CE4
  M013TW_2651 [AEV79641.1]
  M013TW_2651 (IcaB) [AEV79641.2]
CE9
  M013TW_0687 [AEV77759.1]
CBM50
  M013TW_0101 [AEV77195.1]
CBM50+CBM50
  M013TW_0652 [AEV77724.1]
CBM50+CBM50+CBM50
  M013TW_0429 [AEV77520.1]